Organism: Glycomyces sambucus. Proteins placed by automatic annotation (unreviewed entries).

Sub-pathway: L-proline from L-glutamate 5-semialdehyde
Step 1 of 1: pyrroline-5-carboxylate reductase (EC 1.5.1.2). Genes: proC (SAMN05216298_5083, A0A1G9MN77)
  L-proline + NAD(+) = (S)-1-pyrroline-5-carboxylate + NADH + 2 H(+) [RHEA:14105]
  L-proline + NADP(+) = (S)-1-pyrroline-5-carboxylate + NADPH + 2 H(+) [RHEA:14109]

Not placed at a step:
Other members. Genes: SAMN05216298_3073 (A0A1G9I7N1)

Pathway: L-proline biosynthesis (amino-acid biosynthesis) in Glycomyces sambucus.
